AGORA2 Flavonifractor plautii ERR1022312: Cholesterol metabolism
Organism: Flavonifractor plautii ERR1022312
4 reactions and 4 genes.

reaction | equation | compartment | EC | gene rule | PMID
DMATT: Dimethylallyltranstransferase | Dimethylallyl diphosphate + Isopentenyl diphosphate -> Geranyl diphosphate + Diphosphate | cytosol | 2.5.1.1 | unknown genes and (ERR1022312.contigs.RAST.CDS.723 or ERR1022312.contigs.RAST.CDS.256) | -
GRTT: Geranyltranstransferase | Geranyl diphosphate + Isopentenyl diphosphate -> Farnesyl diphosphate + Diphosphate | cytosol | 2.5.1.10 | unknown genes and (ERR1022312.contigs.RAST.CDS.723 or ERR1022312.contigs.RAST.CDS.256) | -
FRTT: Farnesyltranstransferase | Farnesyl diphosphate + Isopentenyl diphosphate -> 2-trans,6-trans,10-trans-geranylgeranyl diphosphate(3-) + Diphosphate | cytosol | 2.5.1.29 | ERR1022312.contigs.RAST.CDS.2528 | -
FT: Farnesyltranstransferase (Trans, Trans, Cis-Geranylgeranyl Diphosphate-Generating) | Farnesyl diphosphate + Isopentenyl diphosphate -> Diphosphate + trans,trans,cis-Geranylgeranyl diphosphate | cytosol | 2.5.1.- | ERR1022312.contigs.RAST.CDS.2872 | -

Genes: ERR1022312.contigs.RAST.CDS.723, ERR1022312.contigs.RAST.CDS.256, ERR1022312.contigs.RAST.CDS.2528, ERR1022312.contigs.RAST.CDS.2872